Organism: Gossypium hirsutum
Source: MapMan bin assignment (PLAZA 5.0)

Genes assigned to this bin (2):
- Gohir.D06G149800
- Gohir.A06G144000

MapMan bin: Amino acid metabolism > degradation > lysine > piperideine-6-carboxylate dehydrogenase
Identifier: 4.2.4.2
Parent bin: Amino acid metabolism > degradation > lysine
